A KEGG organism pathway
Organism: Paenibacillus psychroresistens (Prokaryotes > Bacteria > Bacilli > Paenibacillus)
The steps and any description are KEGG's general ones. This genome's genes are matched to them by orthology.

[Interactions and regulation (reference wiring, genes placed by orthology)]
EHS13_11560 [iscS]/EHS13_13065 [iscS] activates EHS13_32865 [TST]/EHS13_33120 [TST].
EHS13_24540 [moaX] binds EHS13_24545 [moeB].
EHS13_24540 [moaX] activates EHS13_24540 [moaX].
EHS13_11560 [iscS]/EHS13_13065 [iscS] activates EHS13_24545 [moeB].
EHS13_11560 [iscS]/EHS13_13065 [iscS] activates thiI.

[Genes]
mnmA (EHS13_11550): tRNA 2-thiouridine(34) synthase MnmA [K00566; EC 2.8.1.13]
EHS13_32865: sulfurtransferase [K01011; EC 2.8.1.1, 2.8.1.2]
EHS13_33120: sulfurtransferase [K01011; EC 2.8.1.1, 2.8.1.2]
thiI (EHS13_13070): tRNA 4-thiouridine(8) synthase ThiI [K03151; EC 2.8.1.4]
moaC (EHS13_28265): cyclic pyranopterin monophosphate synthase MoaC [K03637; EC 4.6.1.17]
moaA (EHS13_06815): GTP 3',8-cyclase MoaA [K03639; EC 4.1.99.22]
EHS13_28260: MogA/MoaB family molybdenum cofactor biosynthesis protein [K03831; EC 2.7.7.75]
EHS13_11560: cysteine desulfurase [K04487; EC 2.8.1.7]
EHS13_13065: cysteine desulfurase [K04487; EC 2.8.1.7]
EHS13_24545: thiazole biosynthesis adenylyltransferase ThiF [K21029; EC 2.7.7.80]
EHS13_22360: M67 family peptidase [K21140; EC 3.13.1.6]
EHS13_24540: molybdopterin converting factor [K21142; EC 2.8.1.12]

This pathway is Sulfur relay system - Paenibacillus psychroresistens.
KEGG pathway ppsc04122
Class: Genetic Information Processing > Folding, sorting and degradation
